# Protein homeostasis > ubiquitin-proteasome system > ubiquitin-fold protein conjugation > Cullin-based ubiquitylation complexes > CUL4-DDB1 E3 ubiquitin ligase complexes > substrate adaptor activities > substrate adaptor (OZS3)

Organism: Ceratophyllum demersum
Source: MapMan bin assignment (PLAZA 5.0)

Genes assigned to this bin (1):
- CDE02G0751

Identifier: 19.2.2.8.3.4.1
Parent bin: Protein homeostasis > ubiquitin-proteasome system > ubiquitin-fold protein conjugation > Cullin-based ubiquitylation complexes > CUL4-DDB1 E3 ubiquitin ligase complexes > substrate adaptor activities
